Citric Acid Cycle in Geosporobacter ferrireducens IRF9
Subsystem of EMBL GEMs Geosporobacter ferrireducens IRF9, a genome-scale metabolic model of Geosporobacter ferrireducens IRF9. It holds 9 reactions and 15 genes.
The model file names no subsystems; reactions are grouped by the subsystem or pathway that their identifiers have in BiGG, VMH, KEGG or MetaCyc, so a group may be only a fragment of its pathway.

1. Oxoglutarate dehydrogenase (dihydrolipoamide S-succinyltransferase), EC 2.3.1.61
   CoA + S Succinyldihydrolipoamide -> Succinyl-CoA + Dihydrolipoamide  (cytosol)
   Genes: WP_069980813.1 or WP_069981219.1

2. Fumarase, EC 4.2.1.2
   Fumarate + H2O <-> L-Malate  (cytosol)
   Genes: WP_069978534.1 and WP_069978536.1

3. Malate dehydrogenase, EC 1.1.1.37
   L-Malate + NAD+ <-> H+ + NADH + Oxaloacetate  (cytosol)
   Genes: WP_069978085.1

4. Citrate synthase, EC 2.3.3.3
   Acetyl-CoA + H2O + Oxaloacetate -> Citrate + CoA + H+  (cytosol)
   Genes: WP_069980888.1

5. Aconitase, EC 4.2.1.3
   Citrate <-> Isocitrate  (cytosol)
   Genes: WP_069980890.1

6. Aconitase (half-reaction B, Isocitrate hydro-lyase), EC 4.2.1.3
   Cis-Aconitate + H2O <-> Isocitrate  (cytosol)
   Genes: WP_069980890.1

7. Aconitase (half-reaction A, Citrate hydro-lyase), EC 4.2.1.3
   Citrate <-> Cis-Aconitate + H2O  (cytosol)
   Genes: WP_069980890.1

8. Citrate lyase, EC 4.1.3.6
   Citrate -> Acetate + Oxaloacetate  (cytosol)
   Genes: (WP_069975470.1 and WP_069975472.1 and WP_069975475.1) or (WP_069975470.1 and WP_069975472.1 and WP_069978330.1) or (WP_069975470.1 and WP_069975475.1 and WP_069978331.1) or (WP_069975470.1 and WP_069978330.1 and WP_069978331.1) or (WP_069975472.1 and WP_069975475.1 and WP_069978332.1) or (WP_069975472.1 and WP_069978330.1 and WP_069978332.1) or (WP_069975475.1 and WP_069978331.1 and WP_069978332.1) or (WP_069978330.1 and WP_069978331.1 and WP_069978332.1)

9. Succinate dehydrogenase, EC 1.3.5.1
   FADH2 + Fumarate -> FAD + Succinate  (cytosol)
   Genes: WP_069980187.1 or WP_083273695.1